# Mmp12
Organism: Mus musculus (translated from human by orthology)
Identifier: P34960
Protein name: Macrophage metalloelastase

Regulation collected from pathway and interaction resources:
Signalling regulators without a cited paper, each activates Mmp12: Plg [Wang]
Jun (Transcription factor Jun) induces transcription of Mmp12 [DoRothEA-A, HTRI, HTRIdb, NTNU.Curated, RegNetwork, TRED, TRRUST, DoRothEA confidence A; PMID 10807873, 11444842, 12622720, 15702969, 22652451]
Egr1 (Early growth response protein 1) represses transcription of Mmp12 [ExTRI, NTNU.Curated; PMID 10364249]
Fosl1 (Fos-related antigen 1) induces transcription of Mmp12 [HTRI, HTRIdb, DoRothEA confidence D; PMID 12622720]
Jund (Transcription factor JunD) induces transcription of Mmp12 [HTRI, HTRIdb, DoRothEA confidence D; PMID 12622720]
Rela (Transcription factor p65) induces transcription of Mmp12 [TRRUST, DoRothEA confidence D; PMID 20051654]
Transcription factors without a cited paper, each regulates transcription of Mmp12: Ppara [TFe, DoRothEA confidence A]